A KEGG organism pathway
Organism: Klebsiella oxytoca KONIH1 (Prokaryotes > Bacteria > Enterobacteria > Klebsiella)
Derived from the reference map by orthology, which does not show that the pathway is active here.

Genes
- secY (KONIH1_26795): preprotein translocase subunit SecY [K03076]
- secE (KONIH1_01395): preprotein translocase subunit SecE [K03073]
- secG (KONIH1_26195): preprotein translocase subunit SecG [K03075]
- secD (KONIH1_06490): preprotein translocase subunit SecD [K03072]
- KONIH1_06495: preprotein translocase subunit SecF [K03074]
- yajC (KONIH1_06485): preprotein translocase subunit YajC [K03210]
- KONIH1_29180: membrane protein insertase [K03217]
- secA (KONIH1_04700): preprotein translocase subunit SecA [K03070; EC 7.4.2.8]
- KONIH1_28345: preprotein translocase subunit SecB [K03071]
- KONIH1_04695: SecA regulator SecM [K13301]
- KONIH1_22160: signal recognition particle [K03106; EC 3.6.5.4]
- KONIH1_27425: cell division protein FtsY [K03110]
- KONIH1_01260: preprotein translocase subunit TatA [K03116]
- KONIH1_01265: preprotein translocase [K03117]
- KONIH1_01270: twin-arginine protein translocation system subunit TatC [K03118]
- tatE (KONIH1_08135): preprotein translocase subunit SecE [K03425]
- KONIH1_21750: signal peptidase I [K03100; EC 3.4.21.89]
- lspA (KONIH1_04275): lipoprotein signal peptidase [K03101; EC 3.4.23.36]

The pathway described above: Protein export - Klebsiella oxytoca KONIH1
KEGG pathway kok03060
Class: Genetic Information Processing > Folding, sorting and degradation

The protein export is the active transport of proteins from the cytoplasm to the exterior of the cell, or to the periplasmic compartment in Gram-negative bacteria. The sec dependent pathway is the general protein export system that transports newly synthesized proteins into or across the cell membrane. The translocation channel is formed from a conserved trimeric membrane protein complex, called the Sec61/SecY complex. The twin-arginine translocation (Tat) pathway is another protein transport system that transports folded proteins in bacteria, archaea, and chloroplasts. Many Tat systems comprise three functionally different membrane proteins, TatA, TatB, and TatC, but TatA and TatE seem to have overlapping functions, with TatA having by far the more important role.
